Organism: Oryza sativa ssp. japonica
Source: MapMan bin assignment (PLAZA 5.0)

Genes assigned to this bin (2):
- LOC4342516 (DNA-binding protein RHL1)
- LOC9272197 (uncharacterized LOC9272197)

MapMan bin: Cell cycle organisation > mitosis and meiosis > meiotic recombination > meiotic double strand break initiation > meiotic topoisomerase-VI complex > accessory component RHL1
Identifier: 13.3.5.2.1.4
Parent bin: Cell cycle organisation > mitosis and meiosis > meiotic recombination > meiotic double strand break initiation > meiotic topoisomerase-VI complex
